Organism: Homo sapiens

Predicted complexes listed under this subunit:
BICDL2, [this subunit], CARD9 [hu.MAP3]

Subunit: FGF4